Carbohydrate-active enzymes of one genome, by CAZy family (locus or protein name [GenBank protein]).
Glycoside Hydrolases (GH) in 17 proteins; GlycosylTransferases (GT) in 27 proteins; Carbohydrate Esterases (CE) in 2 proteins; Carbohydrate-Binding Modules (CBM) in 3 proteins

GH1 (2): K9E93_03240 (LacG) [UAS50994.1]; K9E93_00220 [UAS50425.1]
GH2 (1): K9E93_01085 [UAS50583.1]
GH4 (1): K9E93_11810 [UAS50296.1]
GH13 (2): K9E93_00400 [UAS51498.1]; K9E93_11625 (TreC) [UAS50265.1]
GH20 (1): K9E93_00625 [UAS50499.1]
GH32 (1): K9E93_04085 [UAS51134.1]
GH33 (1): K9E93_09000 [UAS51564.1]
GH35 (1): K9E93_00520 [UAS50479.1]
GH73 (5): K9E93_01315 [UAS50627.1]; K9E93_02395 [UAS50833.1]; K9E93_05190 [UAS51305.1]; K9E93_02765 [UAS50906.1]; K9E93_08785 [UAS49765.1]
GH101 (1): K9E93_00495 [UAS50474.1]
GHnc (1): K9E93_01565 [UAS50673.1]
GT2 (7): K9E93_08750 [UAS49759.1]; K9E93_10065 [UAS50002.1]; K9E93_10000 (fragment) [UAS49989.1]; K9E93_00645 (PgaC) [UAS50503.1]; K9E93_09995 (fragment) [UAS49988.1]; K9E93_01360 [UAS51505.1]; K9E93_01365 [UAS50636.1]
GT4 (9): K9E93_01060 [UAS50578.1]; K9E93_02070 [UAS50770.1]; K9E93_01380 [UAS50639.1]; K9E93_09900 (GtfA) [UAS49971.1]; K9E93_01370 [UAS50637.1]; K9E93_00845 (GtfA) [UAS50536.1]; K9E93_08720 [UAS49753.1]; K9E93_06720 (BshA) [UAS49384.1]; K9E93_08735 [UAS49756.1]
GT8 (2): K9E93_09895 (GtfB) [UAS49970.1]; K9E93_00850 (GtfB) [UAS50537.1]
GT26 (1): K9E93_10420 [UAS50067.1]
GT28 (2): K9E93_06880 [UAS49415.1]; K9E93_08955 [UAS49795.1]
GT51 (3): K9E93_05390 [UAS51342.1]; K9E93_04495 (SgtB) [UAS51211.1]; K9E93_06760 [UAS49392.1]
GT119 (2): K9E93_03840 [UAS51096.1]; K9E93_08425 [UAS49695.1]
GTnc (1): K9E93_10110 [UAS50009.1]
CE4 (1): K9E93_00635 (IcaB) [UAS50501.1]
CE9 (1): K9E93_00545 (NagA) [UAS50484.1]
CBM50 (1): K9E93_06620 (EbpS) [UAS49366.1]
CBM50+CBM50 (1): K9E93_10275 [UAS50039.1]
CBM50+CBM50+CBM50 (1): K9E93_11680 [UAS50275.1]

This is Staphylococcus pseudintermedius HSP252.